Hydrogen sulfide biosynthesis in Microcystis panniformis FACHB-1757

Class: Sulfur metabolism. Proteins placed by automatic annotation (unreviewed entries).

Sub-pathway: sulfite from sulfate
Step 1 of 3: sulfate adenylyltransferase (EC 2.7.7.4). Genes: sat (VL20_3081, A0A0K1S1U7)
  sulfate + ATP + H(+) = adenosine 5'-phosphosulfate + diphosphate [RHEA:18133]
Step 2 of 3: adenylyl-sulfate kinase (EC 2.7.1.25). Genes: cysC (VL20_4203, A0A0K1S4U2)
  adenosine 5'-phosphosulfate + ATP = 3'-phosphoadenylyl sulfate + ADP + H(+) [RHEA:24152]
Step 3 of 3: phosphoadenylyl-sulfate reductase (thioredoxin) (EC 1.8.4.8). Genes: cysH (VL20_1943, A0A0K1RYW3)
  [thioredoxin]-disulfide + sulfite + adenosine 3',5'-bisphosphate + 2 H(+) = [thioredoxin]-dithiol + 3'-phosphoadenylyl sulfate [RHEA:11724]
